Organism: Teichococcus coralli. Proteins placed by automatic annotation (unreviewed entries).

Other members. Genes: opgG (E0493_08965, A0A845BA51), mdoH (E0493_08960, A0A845BDP7)

Pathway: osmoregulated periplasmic glucan (OPG) biosynthesis (glycan metabolism) in Teichococcus coralli.
